A KEGG organism pathway
Organism: Castellaniella sp. MT123 (Prokaryotes > Bacteria > Betaproteobacteria > Castellaniella)
The steps and any description are KEGG's general ones. This genome's genes are matched to them by orthology.
Only part of this genome's gene assignments is listed here.

Reaction sequence 1
(1) Carbamoyl phosphate + L-Ornithine => L-Citrulline. Carbamoyl phosphate + L-Ornithine <=> Orthophosphate + L-Citrulline (R01398, EC 2.1.3.3). Catalysed by ornithine carbamoyltransferase: argF (ABCV34_05380).
(2) L-Citrulline + L-Aspartate => N-(L-Arginino)succinate. ATP + L-Citrulline + L-Aspartate <=> AMP + Diphosphate + N-(L-Arginino)succinate (R01954, EC 6.3.4.5). Catalysed by argininosuccinate synthase: argG (ABCV34_05390).
(3) N-(L-Arginino)succinate => L-Arginine + Fumarate. N-(L-Arginino)succinate <=> Fumarate + L-Arginine (R01086, EC 4.3.2.1). Catalysed by argininosuccinate lyase: argH (ABCV34_03060).

Reaction sequence 2 (genes listed for only part of it)
(1) L-Glutamate => N-Acetyl-L-glutamate. Acetyl-CoA + L-Glutamate <=> CoA + N-Acetyl-L-glutamate (R00259, EC 2.3.1.1). Catalysed by amino-acid N-acetyltransferase: argA (ABCV34_02415).
(2) N-Acetyl-L-glutamate => N-Acetyl-L-glutamate 5-phosphate. ATP + N-Acetyl-L-glutamate <=> ADP + N-Acetyl-L-glutamate 5-phosphate (R02649, EC 2.7.2.8). Catalysed by acetylglutamate kinase: argB (ABCV34_14295).
(3) N-Acetyl-L-glutamate 5-phosphate => N-Acetyl-L-glutamate 5-semialdehyde. N-Acetyl-L-glutamate 5-semialdehyde + Orthophosphate + NADP+ <=> N-Acetyl-L-glutamate 5-phosphate + NADPH + H+ (R03443, EC 1.2.1.38). Catalysed by N-acetyl-gamma-glutamyl-phosphate reductase: argC (ABCV34_10590).
(4) N-Acetyl-L-glutamate 5-semialdehyde => N-Acetylornithine. Reaction R02283.
(5) N-Acetylornithine => L-Ornithine. Reaction R00669 or R02282.

Further reactions
  L-Glutamine => Carbamoyl phosphate. 2 ATP + L-Glutamine + HCO3- + H2O <=> 2 ADP + Orthophosphate + L-Glutamate + Carbamoyl phosphate (R00575, EC 6.3.5.5). Catalysed by carbamoyl-phosphate synthase large subunit: carB (ABCV34_15510); carbamoyl-phosphate synthase small subunit: carA (ABCV34_15505).
  L-Glutamate <=> Ammonia. L-Glutamate + NADP+ + H2O <=> 2-Oxoglutarate + Ammonia + NADPH + H+ (R00248, EC 1.4.1.4). Catalysed by glutamate dehydrogenase (NADP+): gdhA (ABCV34_06190).
  L-Glutamine => Ammonia. L-Glutamine + H2O <=> L-Glutamate + Ammonia (R00256, EC 6.3.5.5). Catalysed by carbamoyl-phosphate synthase large subunit: carB; carbamoyl-phosphate synthase small subunit: carA.

The pathway described above: Arginine biosynthesis - Castellaniella sp. MT123
KEGG pathway cast00220
Class: Metabolism > Amino acid metabolism

Modules complete in this genome
  Arginine biosynthesis, ornithine => arginine (M00844)
